Arginine biosynthesis in [Leptolyngbya] sp. PCC 7376

Genome GCF_000316605.1 (Cyanobacteriota); 11 of 12 orthologous groups present.

- ArgA, N-acetylglutamate synthase (COG1246; EC 2.3.1.1): LEPTO7376_RS00155 (WP_015132275.1, 165 aa), LEPTO7376_RS12975 (WP_015134628.1, 160 aa), LEPTO7376_RS19565 (WP_015135796.1, 158 aa)
  L-glutamate + acetyl-CoA = N-acetyl-L-glutamate + CoA + H(+)
- ArgJ, Glutamate N-acetyltransferase (ornithine transacetylase) (COG1364; EC 2.3.1.1;EC 2.3.1.35): LEPTO7376_RS09710 (WP_015134011.1, 414 aa)
  L-glutamate + acetyl-CoA = N-acetyl-L-glutamate + CoA + H(+); N(2)-acetyl-L-ornithine + L-glutamate = N-acetyl-L-glutamate + L-ornithine
- ArgB, N-acetylglutamate kinase (COG0548; EC 2.7.2.8): LEPTO7376_RS11725 (WP_015134389.1, 303 aa)
  N-acetyl-L-glutamate + ATP = N-acetyl-L-glutamyl 5-phosphate + ADP
- ArgC, N-acetyl-gamma-glutamylphosphate reductase (COG0002; EC 1.2.1.38): LEPTO7376_RS13100 (WP_015134653.1, 352 aa)
  N-acetyl-L-glutamate 5-semialdehyde + phosphate + NADP(+) = N-acetyl-L-glutamyl 5-phosphate + NADPH + H(+)
- ArgD, Acetylornithine aminotransferase (COG0160; EC 2.6.1.11): LEPTO7376_RS20705 (WP_015135991.1, 466 aa)
  N(2)-acetyl-L-ornithine + 2-oxoglutarate = N-acetyl-L-glutamate 5-semialdehyde + L-glutamate
- ArgD, Acetylornithine aminotransferase (COG4992; EC 2.6.1.11;EC 2.6.1.17): LEPTO7376_RS13840 (WP_015134790.1, 419 aa)
  N(2)-acetyl-L-ornithine + 2-oxoglutarate = N-acetyl-L-glutamate 5-semialdehyde + L-glutamate; N-succinyl-(2S,6S)-2,6-diaminopimelate + 2-oxoglutarate = (S)-2-succinylamino-6-oxoheptanedioate + L-glutamate
- CarA, Carbamoylphosphate synthase small subunit (COG0505; EC 6.3.5.5): LEPTO7376_RS22915 (WP_015136370.1, 378 aa)
  hydrogencarbonate + L-glutamine + 2 ATP + H2O = carbamoyl phosphate + L-glutamate + 2 ADP + phosphate + 2 H(+)
- CarB, Carbamoylphosphate synthase large subunit (COG0458; EC 6.3.5.5): LEPTO7376_RS20900 (WP_015136024.1, 1081 aa)
  hydrogencarbonate + L-glutamine + 2 ATP + H2O = carbamoyl phosphate + L-glutamate + 2 ADP + phosphate + 2 H(+)
- ArgF, Ornithine carbamoyltransferase (COG0078; EC 2.1.3.3): LEPTO7376_RS00310 (WP_015132306.1, 306 aa)
  carbamoyl phosphate + L-ornithine = L-citrulline + phosphate + H(+)
- ArgG, Argininosuccinate synthase (COG0137; EC 6.3.4.5): LEPTO7376_RS06550 (WP_015133426.1, 399 aa)
  L-citrulline + L-aspartate + ATP = 2-(N(omega)-L-arginino)succinate + AMP + diphosphate + H(+)
- ArgH, Argininosuccinate lyase (COG0165; EC 4.3.2.1): LEPTO7376_RS20930 (WP_015136028.1, 462 aa)
  2-(N(omega)-L-arginino)succinate = fumarate + L-arginine
Not found in this genome: ArgE (COG0624)
